PlantSEED subsystem: Phylloquinone biosynthesis

Organism: Malus domestica. PlantSEED functional roles with their genes and reactions; genes were assigned by protein similarity to curated Arabidopsis enzymes.

Isochorismate synthase (EC 5.4.4.2)
  genes: MDP0000281391, MDP0000249740
  Chorismate <=> Isochorismate
2-succinyl-5-enolpyruvyl-6-hydroxy-3-cyclohexene-1-carboxylic-acid synthase (EC 2.2.1.9)
  genes: MDP0000596179, MDP0000157227, MDP0000194211, MDP0000752722
  2-Oxoglutarate + H+ + Isochorismate <=> CO2 + 2-Succinyl-5-enolpyruvyl-6-hydroxy-3-cyclohexene-1-carboxylate
2-succinyl-6-hydroxy-2,4-cyclohexadiene-1-carboxylate synthase (EC 4.2.99.20)
  genes: MDP0000596179, MDP0000157227, MDP0000194211, MDP0000752722
  2-Succinyl-5-enolpyruvyl-6-hydroxy-3-cyclohexene-1-carboxylate => Pyruvate + SHCHC
O-succinylbenzoate synthase (EC 4.2.1.113)
  genes: MDP0000596179, MDP0000157227, MDP0000194211, MDP0000752722
  SHCHC => H2O + Succinylbenzoate
O-succinylbenzoic acid--CoA ligase (EC 6.2.1.26)
  genes: MDP0000763968, MDP0000289266
  ATP + CoA + Succinylbenzoate <=> ADP + Phosphate + Succinylbenzoyl-CoA
Naphthoate synthase (EC 4.1.3.36)
  genes: MDP0000943789, MDP0000797914
  H+ + Succinylbenzoyl-CoA => H2O + 1,4-Dihydroxy-2-naphthoyl-CoA
1,4-dihydroxy-2-naphthoyl-CoA hydrolase (EC 3.1.2.28), plant type
  genes: MDP0000527046, MDP0000637694, MDP0000705053
  H2O + 1,4-Dihydroxy-2-naphthoyl-CoA => CoA + H+ + 1-4-Dihydroxy-2-naphthoate
1,4-dihydroxy-2-naphthoate polyprenyltransferase (EC 2.5.1.74)
  genes: MDP0000344696, MDP0000156263
  H+ + 1-4-Dihydroxy-2-naphthoate + Phytyl diphosphate => CO2 + PPi + 3-phytyl-1,4-naphtoquinol
2-heptaprenyl-1,4-naphthoquinone methyltransferase MenG of phylloquinone biosynthesis (EC 2.1.1.-)
  genes: MDP0000301952, MDP0000294097
  S-Adenosyl-L-methionine + 3-phytyl-1,4-naphtoquinol <=> S-Adenosyl-homocysteine + H+ + Phytonadiol
Geranylgeranyl pyrophosphate synthetase (EC 2.5.1.29)
  genes: MDP0000556668, MDP0000175247, MDP0000195251, MDP0000576390, MDP0000128359, MDP0000252274, MDP0000668869, MDP0000264412, MDP0000154777
  Isopentenyldiphosphate + Farnesyldiphosphate => PPi + Geranylgeranyl diphosphate
Geranylgeranyl diphosphate reductase (EC 1.3.1.83)
  genes: MDP0000252244, MDP0000851102, MDP0000771633, MDP0000261201, MDP0000159873
  NADPH + H+ + Tetrahydrogeranylgeranyl diphosphate => NADP + Phytyl diphosphate
  NADPH + H+ + Dihydrogeranylgeranyl diphosphate => NADP + Tetrahydrogeranylgeranyl diphosphate
  NADPH + H+ + Geranylgeranyl diphosphate => NADP + Dihydrogeranylgeranyl diphosphate
  NADPH + H+ + GG-chl a <=> NADP + dihydroGG-chl a
  NADPH + 2 H+ + tetrahydroGG-chl a <=> NADP + Chlorophyll a
  NADPH + H+ + dihydroGG-chl a <=> NADP + tetrahydroGG-chl a

Class: Cofactors

MetaCyc pathways covered: phylloquinol biosynthesis; phytyl diphosphate biosynthesis